PGSC0003DMG400028125 targets (part 1 of 2)
Solanum tuberosum, PlantRegMap

Method: promoter scan with the factor's binding motif, no further support

Genes with the motif in their promoter (1412):
PGSC0003DMG400024854, PGSC0003DMG400037704, PGSC0003DMG400028214, PGSC0003DMG400019996, PGSC0003DMG400036481, PGSC0003DMG400016508, PGSC0003DMG400045089, PGSC0003DMG400016117, PGSC0003DMG400040272, PGSC0003DMG400014132, PGSC0003DMG400024582, PGSC0003DMG400036514, PGSC0003DMG400046367, PGSC0003DMG400009353, PGSC0003DMG400003143, PGSC0003DMG400035917, PGSC0003DMG400028548, PGSC0003DMG400034835, PGSC0003DMG400011067, PGSC0003DMG400014823, PGSC0003DMG400043703, PGSC0003DMG400043003, PGSC0003DMG400029194, PGSC0003DMG400034941, PGSC0003DMG400018228,
PGSC0003DMG400047006, PGSC0003DMG400023657, PGSC0003DMG400021388, PGSC0003DMG400023470, PGSC0003DMG400006899, PGSC0003DMG400043067, PGSC0003DMG400043179, PGSC0003DMG400007289, PGSC0003DMG400010296, PGSC0003DMG400010278, PGSC0003DMG400004699, PGSC0003DMG400020503, PGSC0003DMG400008740, PGSC0003DMG400030118, PGSC0003DMG400018987, PGSC0003DMG400016797, PGSC0003DMG400001593, PGSC0003DMG400034430, PGSC0003DMG400008563, PGSC0003DMG400008487, PGSC0003DMG400027473, PGSC0003DMG400004607, PGSC0003DMG400021033, PGSC0003DMG400041049, PGSC0003DMG400035349,
PGSC0003DMG400020269, PGSC0003DMG401021901, PGSC0003DMG400035666, PGSC0003DMG400019584, PGSC0003DMG400028225, PGSC0003DMG400000854, PGSC0003DMG400042582, PGSC0003DMG401023696, PGSC0003DMG400009600, PGSC0003DMG400000672, PGSC0003DMG400045869, PGSC0003DMG400007640, PGSC0003DMG400002180, PGSC0003DMG400003036, PGSC0003DMG400044924, PGSC0003DMG400007645, PGSC0003DMG400017552, PGSC0003DMG400015836, PGSC0003DMG400035904, PGSC0003DMG400044633, PGSC0003DMG400019846, PGSC0003DMG400003437, PGSC0003DMG400037410, PGSC0003DMG400039513, PGSC0003DMG400010935,
PGSC0003DMG400021651, PGSC0003DMG401025870, PGSC0003DMG400015483, PGSC0003DMG400012910, PGSC0003DMG400025291, PGSC0003DMG400037934, PGSC0003DMG400029916, PGSC0003DMG402020055, PGSC0003DMG400006938, PGSC0003DMG400024699, PGSC0003DMG403018696, PGSC0003DMG400014573, PGSC0003DMG400005844, PGSC0003DMG400038468, PGSC0003DMG400029790, PGSC0003DMG400004393, PGSC0003DMG400014704, PGSC0003DMG400014547, PGSC0003DMG400019725, PGSC0003DMG400010206, PGSC0003DMG400013658, PGSC0003DMG400044717, PGSC0003DMG402017754, PGSC0003DMG400013069, PGSC0003DMG401002701,
PGSC0003DMG400041267, PGSC0003DMG400038453, PGSC0003DMG400005644, PGSC0003DMG400041361, PGSC0003DMG400026005, PGSC0003DMG400041519, PGSC0003DMG400034499, PGSC0003DMG400039328, PGSC0003DMG400032506, PGSC0003DMG400013506, PGSC0003DMG400035550, PGSC0003DMG400002124, PGSC0003DMG400044221, PGSC0003DMG402001494, PGSC0003DMG401019602, PGSC0003DMG400004470, PGSC0003DMG400011787, PGSC0003DMG400046578, PGSC0003DMG400046883, PGSC0003DMG400041841, PGSC0003DMG401013245, PGSC0003DMG402022195, PGSC0003DMG400013095, PGSC0003DMG402029703, PGSC0003DMG400013332,
PGSC0003DMG400013088, PGSC0003DMG402028532, PGSC0003DMG400021672, PGSC0003DMG400002570, PGSC0003DMG400044202, PGSC0003DMG400038089, PGSC0003DMG400001733, PGSC0003DMG400025735, PGSC0003DMG400037460, PGSC0003DMG400012765, PGSC0003DMG400024837, PGSC0003DMG400039686, PGSC0003DMG402000006, PGSC0003DMG400044181, PGSC0003DMG400031377, PGSC0003DMG400014663, PGSC0003DMG402030469, PGSC0003DMG400007181, PGSC0003DMG400006866, PGSC0003DMG400039952, PGSC0003DMG400025211, PGSC0003DMG400039668, PGSC0003DMG400017747, PGSC0003DMG401025167, PGSC0003DMG400002679,
PGSC0003DMG400010327, PGSC0003DMG400039277, PGSC0003DMG400011513, PGSC0003DMG400041530, PGSC0003DMG400012559, PGSC0003DMG400040768, PGSC0003DMG400028038, PGSC0003DMG400017553, PGSC0003DMG402025809, PGSC0003DMG400017915, PGSC0003DMG400009268, PGSC0003DMG400039359, PGSC0003DMG400026423, PGSC0003DMG400015265, PGSC0003DMG400012860, PGSC0003DMG400005299, PGSC0003DMG400015372, PGSC0003DMG400002142, PGSC0003DMG400008140, PGSC0003DMG400034976, PGSC0003DMG400022749, PGSC0003DMG400046244, PGSC0003DMG400025012, PGSC0003DMG401030647, PGSC0003DMG400035623,
PGSC0003DMG400003450, PGSC0003DMG400011088, PGSC0003DMG400031101, PGSC0003DMG400001417, PGSC0003DMG401020324, PGSC0003DMG400008211, PGSC0003DMG400025093, PGSC0003DMG400024743, PGSC0003DMG400023544, PGSC0003DMG400007809, PGSC0003DMG400041161, PGSC0003DMG400017392, PGSC0003DMG400007945, PGSC0003DMG400041144, PGSC0003DMG400026583, PGSC0003DMG400043401, PGSC0003DMG400038531, PGSC0003DMG400046957, PGSC0003DMG402007625, PGSC0003DMG400008249, PGSC0003DMG401026153, PGSC0003DMG400029342, PGSC0003DMG400019074, PGSC0003DMG400003569, PGSC0003DMG400037302,
PGSC0003DMG400029708, PGSC0003DMG402013193, PGSC0003DMG400002358, PGSC0003DMG400002045, PGSC0003DMG400001416, PGSC0003DMG400019560, PGSC0003DMG400043506, PGSC0003DMG400043180, PGSC0003DMG400017916, PGSC0003DMG400044232, PGSC0003DMG400026524, PGSC0003DMG400003912, PGSC0003DMG400004854, PGSC0003DMG400020925, PGSC0003DMG400008514, PGSC0003DMG400026954, PGSC0003DMG400002528, PGSC0003DMG400014867, PGSC0003DMG400014615, PGSC0003DMG400002176, PGSC0003DMG400019622, PGSC0003DMG400018917, PGSC0003DMG400043047, PGSC0003DMG400010133, PGSC0003DMG400008656,
PGSC0003DMG400016208, PGSC0003DMG400041652, PGSC0003DMG400016785, PGSC0003DMG402007298, PGSC0003DMG400025637, PGSC0003DMG400045061, PGSC0003DMG400020252, PGSC0003DMG400007188, PGSC0003DMG400022134, PGSC0003DMG400014826, PGSC0003DMG400030993, PGSC0003DMG400022305, PGSC0003DMG400040069, PGSC0003DMG400001622, PGSC0003DMG401000764, PGSC0003DMG400034443, PGSC0003DMG400035663, PGSC0003DMG400044903, PGSC0003DMG400023390, PGSC0003DMG400042066, PGSC0003DMG400022158, PGSC0003DMG400018109, PGSC0003DMG400001097, PGSC0003DMG400040452, PGSC0003DMG400005353,
PGSC0003DMG400026081, PGSC0003DMG400006048, PGSC0003DMG400041221, PGSC0003DMG400018498, PGSC0003DMG400005245, PGSC0003DMG400012330, PGSC0003DMG400021709, PGSC0003DMG400009928, PGSC0003DMG400035310, PGSC0003DMG400010034, PGSC0003DMG400000995, PGSC0003DMG400003160, PGSC0003DMG400034501, PGSC0003DMG400016488, PGSC0003DMG400034882, PGSC0003DMG401018787, PGSC0003DMG400045448, PGSC0003DMG400043559, PGSC0003DMG400033151, PGSC0003DMG400031216, PGSC0003DMG400028014, PGSC0003DMG400040353, PGSC0003DMG400003202, PGSC0003DMG400036150, PGSC0003DMG403014680,
PGSC0003DMG400029475, PGSC0003DMG402016888, PGSC0003DMG400023385, PGSC0003DMG400020918, PGSC0003DMG400002560, PGSC0003DMG400013528, PGSC0003DMG400020014, PGSC0003DMG400028913, PGSC0003DMG400022528, PGSC0003DMG400009046, PGSC0003DMG400002253, PGSC0003DMG400006483, PGSC0003DMG400002751, PGSC0003DMG400023699, PGSC0003DMG400046864, PGSC0003DMG400015823, PGSC0003DMG400006840, PGSC0003DMG400002583, PGSC0003DMG401006401, PGSC0003DMG400044494, PGSC0003DMG400046344, PGSC0003DMG400026912, PGSC0003DMG400014394, PGSC0003DMG400044979, PGSC0003DMG400045852,
PGSC0003DMG400042981, PGSC0003DMG400007180, PGSC0003DMG400000680, PGSC0003DMG400038368, PGSC0003DMG400031117, PGSC0003DMG400000380, PGSC0003DMG400035806, PGSC0003DMG400023126, PGSC0003DMG400005026, PGSC0003DMG400018119, PGSC0003DMG400044961, PGSC0003DMG402015686, PGSC0003DMG400022139, PGSC0003DMG400002681, PGSC0003DMG400024711, PGSC0003DMG400009017, PGSC0003DMG401010449, PGSC0003DMG400013057, PGSC0003DMG400017567, PGSC0003DMG400015768, PGSC0003DMG400019448, PGSC0003DMG400046966, PGSC0003DMG400002487, PGSC0003DMG400038420, PGSC0003DMG400002276,
PGSC0003DMG400042581, PGSC0003DMG400012515, PGSC0003DMG400044577, PGSC0003DMG400039663, PGSC0003DMG400000148, PGSC0003DMG400034545, PGSC0003DMG400022799, PGSC0003DMG400030253, PGSC0003DMG400021777, PGSC0003DMG400001104, PGSC0003DMG400040401, PGSC0003DMG400040961, PGSC0003DMG400025620, PGSC0003DMG400011723, PGSC0003DMG400046053, PGSC0003DMG400012659, PGSC0003DMG400003887, PGSC0003DMG400009451, PGSC0003DMG400008931, PGSC0003DMG400037905, PGSC0003DMG400002275, PGSC0003DMG400037875, PGSC0003DMG400041368, PGSC0003DMG400000849, PGSC0003DMG400021408,
PGSC0003DMG400002684, PGSC0003DMG400031750, PGSC0003DMG400018520, PGSC0003DMG400039871, PGSC0003DMG400007552, PGSC0003DMG400023714, PGSC0003DMG400043793, PGSC0003DMG400021554, PGSC0003DMG400012718, PGSC0003DMG402001116, PGSC0003DMG400000314, PGSC0003DMG400001876, PGSC0003DMG400000598, PGSC0003DMG400013146, PGSC0003DMG400037224, PGSC0003DMG400043837, PGSC0003DMG400042490, PGSC0003DMG400022573, PGSC0003DMG400017393, PGSC0003DMG400031845, PGSC0003DMG400035680, PGSC0003DMG401002368, PGSC0003DMG400046349, PGSC0003DMG400045148, PGSC0003DMG400040607,
PGSC0003DMG400015612, PGSC0003DMG400006828, PGSC0003DMG400005083, PGSC0003DMG400001223, PGSC0003DMG400018140, PGSC0003DMG400028490, PGSC0003DMG402031176, PGSC0003DMG400046722, PGSC0003DMG400039599, PGSC0003DMG400021322, PGSC0003DMG400045307, PGSC0003DMG400019828, PGSC0003DMG400043124, PGSC0003DMG400022430, PGSC0003DMG400035801, PGSC0003DMG400023536, PGSC0003DMG400012298, PGSC0003DMG401006188, RANGAP2, PGSC0003DMG400035455, PGSC0003DMG400046335, PGSC0003DMG400020541, PGSC0003DMG400018738, PGSC0003DMG400040492, PGSC0003DMG400007339,
PGSC0003DMG400014184, PGSC0003DMG400045967, PGSC0003DMG400009910, PGSC0003DMG400045187, PGSC0003DMG400029425, PGSC0003DMG400022392, PGSC0003DMG400020999, PGSC0003DMG400044039, PGSC0003DMG400038050, PGSC0003DMG400034839, PGSC0003DMG400008299, PGSC0003DMG400024531, PGSC0003DMG400003853, PGSC0003DMG401016888, PHT2;1, PGSC0003DMG400037895, PGSC0003DMG400006978, PGSC0003DMG402025925, PGSC0003DMG400040770, PGSC0003DMG400031042, PGSC0003DMG400027746, PGSC0003DMG401023823, PGSC0003DMG401028848, PGSC0003DMG400026729, PGSC0003DMG400014406,
PGSC0003DMG400041931, PGSC0003DMG400045721, PGSC0003DMG400044781, PGSC0003DMG400040390, PGSC0003DMG400039438, PGSC0003DMG400024288, PGSC0003DMG402024143, PGSC0003DMG400021559, PGSC0003DMG400042503, PGSC0003DMG400011668, PGSC0003DMG400030773, PGSC0003DMG400035568, PGSC0003DMG400041758, PGSC0003DMG400010166, PGSC0003DMG400009575, PGSC0003DMG401005711, PGSC0003DMG400044913, PGSC0003DMG400007344, PGSC0003DMG400009754, PGSC0003DMG400015638, PGSC0003DMG400011579, PGSC0003DMG400002945, PGSC0003DMG400042592, PGSC0003DMG400030828, PGSC0003DMG401029142,
PGSC0003DMG400008447, PGSC0003DMG400020239, PGSC0003DMG400018150, PGSC0003DMG400002524, PGSC0003DMG400022377, PGSC0003DMG400009455, PGSC0003DMG400013029, PGSC0003DMG400031399, PGSC0003DMG400045469, PGSC0003DMG401024517, PGSC0003DMG400044555, PGSC0003DMG400038349, PGSC0003DMG400006765, PGSC0003DMG400010801, PGSC0003DMG400002634, PGSC0003DMG400039743, PGSC0003DMG400021656, PGSC0003DMG400017058, PGSC0003DMG400005902, PGSC0003DMG400044765, PGSC0003DMG400019571, PGSC0003DMG400012876, PGSC0003DMG400031808, PGSC0003DMG400005001, PGSC0003DMG400003992,
PGSC0003DMG400038119, PGSC0003DMG400003957, PGSC0003DMG401018758, PGSC0003DMG400027151, PGSC0003DMG400038778, PGSC0003DMG400027696, PGSC0003DMG400037847, PGSC0003DMG402004867, PGSC0003DMG400022706, PGSC0003DMG402024817, PGSC0003DMG400018823, PGSC0003DMG400026091, PGSC0003DMG400045695, PGSC0003DMG400023450, PGSC0003DMG400047171, PGSC0003DMG400003847, PGSC0003DMG400010263, PGSC0003DMG400024106, PGSC0003DMG402005885, PGSC0003DMG401024031, PGSC0003DMG400023361, PGSC0003DMG402004870, PGSC0003DMG400021939, PGSC0003DMG403014059, PGSC0003DMG400004629,
PGSC0003DMG400018226, PGSC0003DMG400005956, PGSC0003DMG400027468, PGSC0003DMG400030806, PGSC0003DMG400023815, PGSC0003DMG400008555, GAME9, PGSC0003DMG400008162, PGSC0003DMG400026015, PGSC0003DMG400016423, PGSC0003DMG400013477, PGSC0003DMG400026064, PGSC0003DMG400006389, PGSC0003DMG401030805, PGSC0003DMG400022498, PGSC0003DMG400040226, PGSC0003DMG400007059, PGSC0003DMG402012430, PGSC0003DMG400005971, PGSC0003DMG400008403, PGSC0003DMG400005465, PGSC0003DMG400019744, PGSC0003DMG400001082, PGSC0003DMG400003313, PGSC0003DMG400030776,
PGSC0003DMG400008748, PGSC0003DMG400016599, PGSC0003DMG400011033, PGSC0003DMG400033641, PGSC0003DMG403031202, PGSC0003DMG400001659, PGSC0003DMG400008667, PGSC0003DMG400008284, PGSC0003DMG400027585, PGSC0003DMG400042025, PGSC0003DMG400009357, PGSC0003DMG400030218, PGSC0003DMG400029141, PGSC0003DMG400047112, PGSC0003DMG400001617, PGSC0003DMG400006887, PGSC0003DMG401021252, PGSC0003DMG400035542, PGSC0003DMG400002810, PGSC0003DMG400021204, PGSC0003DMG400000319, PGSC0003DMG400024261, PGSC0003DMG401013916, PGSC0003DMG400004694, PGSC0003DMG400004921,
PGSC0003DMG400046220, PGSC0003DMG400003707, PGSC0003DMG400013697, PGSC0003DMG400038826, PGSC0003DMG400002989, PGSC0003DMG400027533, PGSC0003DMG400001149, PGSC0003DMG400043292, PGSC0003DMG400003329, PGSC0003DMG400030121, PGSC0003DMG400018916, PGSC0003DMG400022547, PGSC0003DMG400042823, PGSC0003DMG400006568, PGSC0003DMG400043013, PGSC0003DMG400044965, PGSC0003DMG400010410, PGSC0003DMG400005064, PGSC0003DMG400014384, PGSC0003DMG400000063, PGSC0003DMG400010892, PGSC0003DMG400004371, PGSC0003DMG400013462, PGSC0003DMG400017299, PGSC0003DMG400040357,
PGSC0003DMG400001272, PGSC0003DMG400021365, PGSC0003DMG400008558, PGSC0003DMG400024560, PGSC0003DMG400044600, PGSC0003DMG400014204, PGSC0003DMG400004549, PGSC0003DMG400029022, PGSC0003DMG400027088, PGSC0003DMG400001426, PGSC0003DMG400000635, PGSC0003DMG400024804, PGSC0003DMG400021596, PGSC0003DMG400008497, PGSC0003DMG401028646, PGSC0003DMG400025001, PGSC0003DMG400013472, PGSC0003DMG400008523, PGSC0003DMG400023325, PGSC0003DMG400038768, PGSC0003DMG400014253, PGSC0003DMG400046870, PGSC0003DMG400047053, PGSC0003DMG400014880, PGSC0003DMG400026053,
PGSC0003DMG402000019, PGSC0003DMG400042652, PGSC0003DMG400012448, PGSC0003DMG400022843, PGSC0003DMG400020268, PGSC0003DMG400034544, PGSC0003DMG400038605, PGSC0003DMG400006264, PGSC0003DMG400005351, PGSC0003DMG400026235, PGSC0003DMG400021265, PGSC0003DMG400014681, PGSC0003DMG400040246, PGSC0003DMG400033680, PGSC0003DMG400000255, PGSC0003DMG400029171, PGSC0003DMG400022546, PGSC0003DMG400024175, PGSC0003DMG400008108, PGSC0003DMG400041453, PGSC0003DMG400019007, PGSC0003DMG400025882, PGSC0003DMG400028024, PGSC0003DMG400042489, PGSC0003DMG400032136,
PGSC0003DMG400021754, PGSC0003DMG400005130, PGSC0003DMG400001539, PGSC0003DMG400029556, PGSC0003DMG400001834, PGSC0003DMG402027913, PGSC0003DMG400036558, PGSC0003DMG400028029, PGSC0003DMG400023914, PGSC0003DMG400014268, PGSC0003DMG400008048, PGSC0003DMG401014520, PGSC0003DMG400036590, PGSC0003DMG401006600, PGSC0003DMG400038108, PGSC0003DMG400017111, PGSC0003DMG400027798, PGSC0003DMG402023899, PGSC0003DMG400027071, PGSC0003DMG400001366, PGSC0003DMG400034346, PGSC0003DMG400033689, PGSC0003DMG400006811, PGSC0003DMG400006860, PGSC0003DMG400036807,
PGSC0003DMG402024293, PGSC0003DMG400045354, PGSC0003DMG400018660, PGSC0003DMG400038229, PGSC0003DMG400005007, PGSC0003DMG400021520, PGSC0003DMG400044927, PGSC0003DMG400020852, PGSC0003DMG400014772, PGSC0003DMG400041207, PGSC0003DMG400034362, PGSC0003DMG400037202, PGSC0003DMG400005774, PGSC0003DMG400045915, PGSC0003DMG400008830, PGSC0003DMG400035613, PGSC0003DMG400043613, PGSC0003DMG400008923, PGSC0003DMG400038283, PGSC0003DMG400043218, PGSC0003DMG400006480, PGSC0003DMG400037590, PGSC0003DMG400037707, PGSC0003DMG400004118, PGSC0003DMG400007018,
PGSC0003DMG400010400, PGSC0003DMG400006789, PGSC0003DMG400044093, PGSC0003DMG400038596, PGSC0003DMG400010393, PGSC0003DMG400043302, PGSC0003DMG400017117, PGSC0003DMG400008575, PGSC0003DMG400039813, PGSC0003DMG400016656, PGSC0003DMG400043662, PGSC0003DMG400046803, PGSC0003DMG400029619, PGSC0003DMG400044321, PGSC0003DMG400028601, PGSC0003DMG400008160, PGSC0003DMG400045528, PGSC0003DMG400010942, PGSC0003DMG400029386, PGSC0003DMG400029854, PGSC0003DMG401024649, PGSC0003DMG400006359, PGSC0003DMG401010281, PGSC0003DMG400004078, PGSC0003DMG400013624,
PGSC0003DMG400008421, PGSC0003DMG400006275, PGSC0003DMG400028949, PGSC0003DMG400040015, PGSC0003DMG400015021, PGSC0003DMG400040714, PGSC0003DMG400024587, PGSC0003DMG400006316, PGSC0003DMG400038944, PGSC0003DMG400039198, PGSC0003DMG400045123, PGSC0003DMG400027459, PGSC0003DMG400010880, PGSC0003DMG400045285, PGSC0003DMG400045950, PGSC0003DMG400037705, PGSC0003DMG400041487, PGSC0003DMG400009501, PGSC0003DMG401002177, PGSC0003DMG400027882, PGSC0003DMG400027809, PGSC0003DMG400045020, PGSC0003DMG400001822, PGSC0003DMG400035397, PGSC0003DMG400026430
